One subsystem of AGORA2 Lachnospiraceae nov ERR2230083, a genome-scale metabolic model of Lachnospiraceae nov ERR2230083, version 2.01: 4 reactions and 5 genes.
Reactions are grouped by the subsystem they have in other AGORA2 strains.

- glyoxylate + H2O + NAD+ -> 2 H+ + NADH + oxalate(2-) in the cytoplasm. Glyoxylate Oxidase, encoded by ERR2230083.contigs.RAST.CDS.3301.
- H+ + (S)-lactaldehyde + NADH <-> (S)-propane-1,2-diol + NAD+ in the cytoplasm. lacaldehyde reductase (S-propane-1,2-diol forming) (EC 1.1.1.77), encoded by ERR2230083.contigs.RAST.CDS.1962.
- 2-phosphonatoglycolate(3-) + H2O -> glycolate + phosphate in the cytoplasm. Phosphoglycolate Phosphatase (EC 3.1.3.18), encoded by ERR2230083.contigs.RAST.CDS.1030.
- L-tartrate -> H2O + Oxaloacetate in the cytoplasm. L(+)-tartrate dehydratase (EC 4.2.1.32), encoded by ERR2230083.contigs.RAST.CDS.1833 or ERR2230083.contigs.RAST.CDS.1832.

Genes: ERR2230083.contigs.RAST.CDS.3301, ERR2230083.contigs.RAST.CDS.1962, ERR2230083.contigs.RAST.CDS.1030, ERR2230083.contigs.RAST.CDS.1833, ERR2230083.contigs.RAST.CDS.1832

Subsystem: Glyoxylate and dicarboxylate metabolism